Organism: Vibrio nigripulchritudo. Proteins placed by automatic annotation (unreviewed entries).

Sub-pathway: glutathione from L-cysteine and L-glutamate
Step 1 of 2: glutamate--cysteine ligase (EC 6.3.2.2). Genes: gshA (VIBNI_A0158, U4JU36)
  L-cysteine + L-glutamate + ATP = gamma-L-glutamyl-L-cysteine + ADP + phosphate + H(+) [RHEA:13285]
Step 2 of 2: glutathione synthase (EC 6.3.2.3). Genes: gshB (VIBNI_A0061, U4KC58)
  gamma-L-glutamyl-L-cysteine + glycine + ATP = glutathione + ADP + phosphate + H(+) [RHEA:13557]

Pathway: glutathione biosynthesis (sulfur metabolism) in Vibrio nigripulchritudo.
